glycine cleavage

Organism: Humulus lupulus
Source: HopCyc enzyme list, placed on PMN pathways by enzyme name (computationally predicted pathway/genome database)

Reactions in order:
1. glycine + a [glycine-cleavage complex H protein] N6-[(R)-lipoyl]-L-lysine + H+ <=> a [glycine-cleavage complex H protein] N6-aminomethyldihydrolipoyl-L-lysine + CO2 (EC 1.4.4.2; GCVP-RXN)
   enzyme: glycine decarboxylase, encoded by 000971F.G51, 000928F.G3
   follows step 3
2. a [glycine-cleavage complex H protein] N6-aminomethyldihydrolipoyl-L-lysine + a tetrahydrofolate <=> a [glycine-cleavage complex H protein] N6-dihydrolipoyl-L-lysine + a 5,10-methylenetetrahydrofolate + ammonium (EC 2.1.2.10; GCVT-RXN)
   enzyme: aminomethyltransferase, encoded by 001653F.G6, 000187F.G14, 003274F.G11, 001045F.G33, 000928F.G3
3. a [glycine-cleavage complex H protein] N6-dihydrolipoyl-L-lysine + NAD+ <=> a [glycine-cleavage complex H protein] N6-[(R)-lipoyl]-L-lysine + NADH + H+ (EC 1.8.1.4; RXN-8629)
   enzyme: H-Gcv-protein-(dihydrolipoyl)lysine:NAD+ oxidoreductase, encoded by 000928F.G3

Genes (6): 000971F.G51, 000928F.G3, 001653F.G6, 000187F.G14, 003274F.G11, 001045F.G33

Identifier: GLYCLEAV-PWY
Synonyms: glycine cleavage system; glycine decarboxylase complex; gcv system; glycine cleavage complex
Pathway class: Glycine Degradation
Evidence in the reference record: experimental

Summary (from the reference record of this pathway):
General Background 2-oxo acid dehydrogenase complexes convert 2-oxo acids to the corresponding acyl-CoA derivatives and produce NADH and CO2 in an irreversible reaction. Five members of this family are known at present, including the pyruvate dehydrogenase complex (PDHC), the 2-oxoglutarate dehydrogenase complex (OGDHC), the branched-chain α-keto acid dehydrogenase complex (BCDHC), the glycine cleavage complex (GDHC - this pathway), and the acetoin dehydrogenase complex (ADHC). They all function at strategic points in (usually aerobic) catabolic pathways and are subject to stringent control [PMID 9655933]. With the exception of GDHC, the 2-oxo acid dehydrogenase complexes share a common structure. They consist of three main components, namely a 2-oxo acid dehydrogenase (E1), a dihydrolipoamide acyltransferase (E2), and dihydrolipoamide dehydrogenase (E3). In Gram-positive bacteria and mitochondria, the E1 component is a heterodimer composed of two subunits, while in Gram-negative bacteria it is made of a single type of subunit. In all cases described so far, many copies of each subunit assemble to form the full complex. For example, the Escherichia coli K-12 pyruvate dehydrogenase comprises 24, 24, and 12 units of the E1, E2, and E3 components, respectively. The core of the complex is made of either 24 (Gram-negative bacteria) or 60 (mitochondria) E2 units, which contain the lipoyl active site in the form of lipoyllysine, as well as binding sites for the other two subunits. E1, which contains a thiamine diphosphate cofactor, catalyzes the binding of the 2-oxo acid to the lipoyl group of E2, which then transfers an acyl group (the nature of the acyl group depends on the particular enzyme) to coenzyme A, forming an acyl-CoA. During this transfer, the lipoyl group is reduced to dihydrolipoyl. E3 then transfers the protons to NAD, forming NADH and restoring the dihydrolipoyllysine group back to lipoyllysine. Cryoelectron microscopy of PDHC from Geobacillus stearothermophilus [PMID 12411477] and ox kidney [PMID 11752427] has revealed that the E2 inner core is surrounded by an outer shell of E1 and E3 components, with the lipoyl domains confined to the annular space between them where they must make successive journeys between the three types of active sites (E1-E3), which are physically far apart [PMID 12795594]. About This Pathway In eukaryotes the mitochondrial glycine cleavage complex (glycine decarboxylase complex) is a loosely-associated multienzyme complex that catalyzes the oxidative cleavage of glycine to carbon dioxide, ammonia, and a methylene group, in a multistep reaction (in [PMID 15791207]). The methylene group, carried by 5,10-methylenetetrahydropteroyl mono-L-glutamate, enters cellular one-carbon metabolism. In mammals, it is the primary pathway for glycine catabolism [PMID 6402507]. The glycine cleavage complex is composed of four different proteins: the P-protein (EC 1.4.4.2, glycine dehydrogenase (aminomethyl-transferring)); the T-protein (EC 2.1.2.10, aminomethyltransferase); the L-protein (EC 1.8.1.4, dihydrolipoyl dehydrogenase); and the H-protein (lipoyl-carrier protein, a non-enzyme that contains a lipoyl group that interacts successively with the three other components of the complex during the enzymatic reactions. The L-protein (also known as the E3 component) also participates in the pyruvate decarboxylation to acetyl CoA, the 2-oxoglutarate decarboxylation to succinyl-CoA, and the 2-oxoisovalerate decarboxylation to isobutanoyl-CoA multienzyme systems. In plants, this complex is known as the glycine decarboxylase complex and functions in photorespiration. Its components from the mitochondria of Pisum sativum (pea) leaf have been extensively studied [PMID 3080433] and reviewed in [PMID 11286922]. In vertebrates, the components of the glycine cleavage complex from Gallus gallus (chicken) have been well studied [PMID 1993704, 1526969, 1993703]. The glycine cleavage complex is also present in bacteria as shown here for the Escherichia coli glycine cleavage system [PMID 11495998]. In addition, components of the glycine cleavage complex have been characterized in archaea including the T-protein from Pyrococcus horikoshii [PMID 15272174] and the L-protein from halophilic archaebacteria [PMID 6426463, 8655478] (although the role of the L-protein in glycine metabolism in halophiles is unclear [PMID 8655478]). In yeast, studies have been done on the regulation of genes encoding components of the glycine cleavage complex [PMID 12702322]. In humans, non-ketotic hyperglycinemia results from deficiency-causing mutations in the genes encoding P-protein, or T-protein. This autosomal recessively inherited disorder results in accumulation of large amounts of glycine in body fluids such as plasma and cerebrospinal fluid, causing severe neurological symptoms [PMID 16450403] and in [PMID 16051266]. Mutations in gene DLD that encodes L-protein can result in lipoamide dehydrogenase deficiency, a disease with multiple physiological symptoms and significant morbidity [PMID 9934985]. Crystal structures of the components of the glycine cleavage complex have been determined from plant, animal, and bacterial sources. References include: P-protein [PMID 15791207], T-protein [PMID 15272174, 16051266], L-protein [PMID 10806386], and H-protein [PMID 10806386]. The reactions of the glycine cleavage complex are reversible, and also provide a route for glycine biosynthesis (see MetaCyc pathway glycine biosynthesis II).
